Organism: Komagataella phaffii CBS 7435. Proteins placed by automatic annotation (unreviewed entries).

Sub-pathway: S-adenosylmethioninamine from S-adenosyl-L-methionine
Step 1 of 1: adenosylmethionine decarboxylase (EC 4.1.1.50). Genes: SPE2 (PP7435_Chr2-1105, F2QTQ4)
  S-adenosyl-L-methionine + H(+) = S-adenosyl 3-(methylsulfanyl)propylamine + CO2 [RHEA:15981]

Pathway: S-adenosylmethioninamine biosynthesis (amine and polyamine biosynthesis) in Komagataella phaffii CBS 7435.
